Riboflavin metabolism - Salvia hispanica (chia)
KEGG pathway shis00740
Organism: Salvia hispanica (chia) (Eukaryotes > Plants > Eudicots > Mint family)
Projected from a reference pathway through KEGG orthologs, so not all of it need apply to this organism.
Class: Metabolism > Metabolism of cofactors and vitamins

[Riboflavin biosynthesis, plants and bacteria, GTP => riboflavin/FMN/FAD (module M00125, complete in this genome)]
1) GTP => 2,5-Diamino-6-(5-phospho-D-ribosylamino)pyrimidin-4(3H)-one. GTP + 4 H2O <=> Formate + 2,5-Diamino-6-(5-phospho-D-ribosylamino)pyrimidin-4(3H)-one + 2 Orthophosphate (R00425, EC 3.5.4.25). Catalysed by 3,4-dihydroxy 2-butanone 4-phosphate synthase / GTP cyclohydrolase II: 125217712, 125196262, RIBA3 (125197917), 125198771, GCH (125222903).
2) 2,5-Diamino-6-(5-phospho-D-ribosylamino)pyrimidin-4(3H)-one => 5-Amino-6-(5'-phosphoribosylamino)uracil. 2,5-Diamino-6-(5-phospho-D-ribosylamino)pyrimidin-4(3H)-one + H2O <=> 5-Amino-6-(5'-phosphoribosylamino)uracil + Ammonia (R03459, EC 3.5.4.26). Catalysed by diaminohydroxyphosphoribosylaminopyrimidine deaminase / 5-amino-6-(5-phosphoribosylamino)uracil reductase: 125219054, 125212217.
3) 5-Amino-6-(5'-phosphoribosylamino)uracil => 5-Amino-6-(5'-phospho-D-ribitylamino)uracil. 5-Amino-6-(5'-phospho-D-ribitylamino)uracil + NADP+ <=> 5-Amino-6-(5'-phosphoribosylamino)uracil + NADPH + H+ (R03458, EC 1.1.1.193). Catalysed by diaminohydroxyphosphoribosylaminopyrimidine deaminase / 5-amino-6-(5-phosphoribosylamino)uracil reductase: 125219054, 125212217.
4) 5-Amino-6-(5'-phospho-D-ribitylamino)uracil => 5-Amino-6-(1-D-ribitylamino)uracil. 5-Amino-6-(5'-phospho-D-ribitylamino)uracil + H2O <=> 5-Amino-6-(1-D-ribitylamino)uracil + Orthophosphate (R07280, EC 3.1.3.104). Catalysed by FMN hydrolase / 5-amino-6-(5-phospho-D-ribitylamino)uracil phosphatase: FHY1 (125213686); 5-amino-6-(5-phospho-D-ribitylamino)uracil phosphatase: 125215384, 125215385.
5) New starting compound: D-Ribulose 5-phosphate => L-3,4-Dihydroxybutan-2-one 4-phosphate. D-Ribulose 5-phosphate <=> L-3,4-Dihydroxybutan-2-one 4-phosphate + Formate (R07281, EC 4.1.99.12). Catalysed by 3,4-dihydroxy 2-butanone 4-phosphate synthase / GTP cyclohydrolase II: 125217712, 125196262, RIBA3, 125198771, GCH.
6) 5-Amino-6-(1-D-ribitylamino)uracil + L-3,4-Dihydroxybutan-2-one 4-phosphate => 6,7-Dimethyl-8-(D-ribityl)lumazine. 5-Amino-6-(1-D-ribitylamino)uracil + L-3,4-Dihydroxybutan-2-one 4-phosphate <=> 6,7-Dimethyl-8-(D-ribityl)lumazine + 2 H2O + Orthophosphate (R04457, EC 2.5.1.78). Catalysed by 6,7-dimethyl-8-ribityllumazine synthase: 125219237, COS1 (125222349).
7) 6,7-Dimethyl-8-(D-ribityl)lumazine => Riboflavin. 2 6,7-Dimethyl-8-(D-ribityl)lumazine <=> Riboflavin + 5-Amino-6-(1-D-ribitylamino)uracil (R00066, EC 2.5.1.9). Catalysed by riboflavin synthase: 125216030, 125195028, 125212399.
8) Riboflavin => FMN. ATP + Riboflavin <=> ADP + FMN (R00549, EC 2.7.1.26). Catalysed by riboflavin kinase / FMN hydrolase: FMN/FHY (125186028), 125190342.
9) FMN => FAD. ATP + FMN <=> Diphosphate + FAD (R00161, EC 2.7.7.2). Catalysed by FAD synthetase: 125211307.

[Further reactions]
  FMN => Riboflavin. FMN + H2O <=> Riboflavin + Orthophosphate (R00548, EC 3.1.3.102, 3.1.3.2). Catalysed by tartrate-resistant acid phosphatase type 5: 125190969, 125209680, 125196750, 125211973, 125201027, 125223471, 125223472; FMN hydrolase / 5-amino-6-(5-phospho-D-ribitylamino)uracil phosphatase: FHY1; riboflavin kinase / FMN hydrolase: FMN/FHY, 125190342.
  FAD => FMN. FAD + H2O <=> AMP + FMN (R00160, EC 3.6.1.18, 3.6.1.9). Catalysed by ectonucleotide pyrophosphatase/phosphodiesterase family member 1/3: 125190153, 125193412; ADP-ribose/FAD diphosphatase: 125187533, 125213722.
  Prenol => Dimethylallyl phosphate. Prenol + ATP <=> Dimethylallyl phosphate + ADP (R12897, EC 2.7.1.-). Catalysed by hydroxyethylthiazole kinase: 125197233, 125200240.

[Modules complete in this genome]
  Riboflavin biosynthesis, plants and bacteria, GTP => riboflavin/FMN/FAD (M00125)
